L-phenylalanine biosynthesis in Methylotenera oryzisoli

Class: Amino-acid biosynthesis. Proteins placed by automatic annotation (unreviewed entries).

Sub-pathway: phenylpyruvate from prephenate
Step 1 of 1: prephenate dehydratase (EC 4.2.1.51); chorismate mutase (EC 5.4.99.5). Genes: C3Y98_06295 (A0A4Y9VS46)
  prephenate + H(+) = 3-phenylpyruvate + CO2 + H2O [RHEA:21648]
  chorismate = prephenate [RHEA:13897]
